L-alanine degradation via dehydrogenase pathway in Knoellia subterranea KCTC 19937

Class: Amino-acid degradation. Proteins placed by automatic annotation (unreviewed entries).

Sub-pathway: NH(3) and pyruvate from L-alanine
Step 1 of 1: alanine dehydrogenase (EC 1.4.1.1). Genes: N803_07740 (A0A0A0JPE0)
  L-alanine + NAD(+) + H2O = pyruvate + NH4(+) + NADH + H(+) [RHEA:18405]
